One subsystem of iTO977_v1.00_raven (YeastsModels), a genome-scale metabolic model of Saccharomyces cerevisiae S288C: 16 reactions.

reaction | equation | compartment | EC | gene rule | PMID
Branched-chain-amino-acid aminotransferase, mitochondrial | 4-methyl-2-oxopentanoate + glutamate ⇌ 2-oxoglutarate + L-leucine | mitochondrion | 2.6.1.42 | - | -
Branched-chain-amino-acid aminotransferase, mitochondrial | 3-methyl-2-oxopentanoate + glutamate ⇌ 2-oxoglutarate + L-isoleucine | mitochondrion | 2.6.1.42 | - | -
Branched-chain-amino-acid aminotransferase, cytosolic | 3-methyl-2-oxopentanoate + L-glutamate ⇌ 2-oxoglutarate + L-isoleucine | cytoplasm | 2.6.1.42 | - | -
Branched-chain-amino-acid aminotransferase, cytosolic | (R)-3-methyl-2-oxobutanoate + L-glutamate ⇌ 2-oxoglutarate + L-valine | cytoplasm | 2.6.1.42 | - | -
Branched-chain-amino-acid aminotransferase, cytosolic | 4-methyl-2-oxopentanoate + L-glutamate ⇌ 2-oxoglutarate + L-leucine | cytoplasm | 2.6.1.42 | - | -
Acetolactate synthase catalytic subunit, mitochondrial | 2-oxobutanoate + pyruvate → CO2 + acetohydroxybutyrate | mitochondrion | 2.2.1.6 | - | -
Ketol-acid reductoisomerase, mitochondrial | NADPH + acetohydroxybutyrate → (2R,3R)-2,3-dihydroxy-3-methylpentanoate + NADP(+) | mitochondrion | 1.1.1.86 | - | -
Dihydroxy-acid dehydratase, mitochondrial | (2R,3R)-2,3-dihydroxy-3-methylpentanoate → 3-methyl-2-oxopentanoate | mitochondrion | 4.2.1.9 | - | -
Acetolactate synthase catalytic subunit, mitochondrial | 2 pyruvate → 2-acetolactate + CO2 | mitochondrion | 2.2.1.6 | - | -
Ketol-acid reductoisomerase, mitochondrial | 2-acetolactate + NADPH → (R)-3-hydroxy-3-methyl-2-oxobutanoate + NADP(+) | mitochondrion | 1.1.1.86 | - | -
Dihydroxy-acid dehydratase, mitochondrial | (R)-3-hydroxy-3-methyl-2-oxobutanoate → (R)-3-methyl-2-oxobutanoate | mitochondrion | 4.2.1.9 | - | -
2-isopropylmalate synthase | (R)-3-methyl-2-oxobutanoate + acetyl-CoA → 2-isopropylmalate + CoA | mitochondrion | 2.3.3.13 | - | -
Dihydroxy-acid dehydratase, mitochondrial | (R)-2,3-dihydroxy-3-methylbutanoate → 3-methyl-2-oxobutanoate | mitochondrion | 4.2.1.9 | - | -
3-isopropylmalate dehydratase | 3-isopropylmalate ⇌ 2-isopropylmalate | cytoplasm | 4.2.1.33 | - | -
3-isopropylmalate dehydratase | 2-isopropylmaleate ⇌ 2-isopropylmalate | cytoplasm | 4.2.1.33 | - | -
3-isopropylmalate dehydrogenase | 2-isopropylmalate + NAD(+) → 4-methyl-2-oxopentanoate + CO2 + NADH | cytoplasm | 1.1.1.85 | - | -

Subsystem: Branched chain amino acid metabolism (valine, leucine, and isoleucine)